Gluconeogenesis in Arthrobacter crystallopoietes BAB-32

Class: Carbohydrate biosynthesis. Proteins placed by automatic annotation (unreviewed entries).

Member: phosphoenolpyruvate carboxykinase (GTP) (EC 4.1.1.32). Genes: pckG (D477_017546, N1V3V2)
  oxaloacetate + GTP = phosphoenolpyruvate + GDP + CO2 [RHEA:10388]
Member: pyruvate, water dikinase (EC 2.7.9.2). Genes: D477_019126 (N1UQG8), D477_013591 (N1V0V3), D477_016760 (N1V4A6), D477_000999 (N1V7T6)
  pyruvate + ATP + H2O = phosphoenolpyruvate + AMP + phosphate + 2 H(+) [RHEA:11364]
Member: triose-phosphate isomerase (EC 5.3.1.1). Genes: tpiA (D477_001889, N1V3J3)
  D-glyceraldehyde 3-phosphate = dihydroxyacetone phosphate [RHEA:18585]
